Pentose and glucuronate interconversions in Bradyrhizobium japonicum E109
Subsystem of AGORA2 Bradyrhizobium japonicum E109, a genome-scale metabolic model of Bradyrhizobium japonicum E109, version 2.01. It holds 11 reactions and 12 genes.

1. 2,5-dioxopentanoate:NADP+ 5-oxidoreductase, EC 1.2.1.3, 1.2.1.26
   2,5-Dioxopentanoate + Water + Nicotinamide adenine dinucleotide phosphate <-> 2-Oxoglutarate + 2 proton + Nicotinamide adenine dinucleotide phosphate - reduced  (cytosol)
   Genes: Bradyrhizobium_japonicum_E109__.RAST.CDS.6751 or Bradyrhizobium_japonicum_E109__.RAST.CDS.6366 or Bradyrhizobium_japonicum_E109__.RAST.CDS.4018

2. altronate hydrolase, EC 4.2.1.7
   D-Altronate -> 2-Dehydro-3-deoxy-D-gluconate + Water  (cytosol)
   Genes: Bradyrhizobium_japonicum_E109__.RAST.CDS.7084

3. 2-dehydro-3-deoxygluconokinase, EC 2.7.1.178, 2.7.1.45
   2-Dehydro-3-deoxy-D-gluconate + ATP -> 2-Dehydro-3-deoxy-D-gluconate 6-phosphate + ADP + proton  (cytosol)
   Genes: Bradyrhizobium_japonicum_E109__.RAST.CDS.6189

4. L-arabinose isomerase, EC 5.3.1.4
   L-arabinose <-> L-Ribulose  (cytosol)

5. Mannonate oxidoreductase, EC 1.1.1.57
   D-Mannonate + Nicotinamide adenine dinucleotide <-> D-Fructuronate + proton + Nicotinamide adenine dinucleotide - reduced  (cytosol)
   Genes: Bradyrhizobium_japonicum_E109__.RAST.CDS.2662

6. D-mannonate hydrolyase, EC 4.2.1.8
   D-Mannonate -> 2-Dehydro-3-deoxy-D-gluconate + Water  (cytosol)
   Genes: Bradyrhizobium_japonicum_E109__.RAST.CDS.2668

7. ATP:D-ribulose-5-phosphate 1-phosphotransferase, irreversible
   ATP + D-ribulose 5-phosphate(2-) -> ADP + proton + D-Ribulose 1,5-bisphosphate  (cytosol)
   Genes: Bradyrhizobium_japonicum_E109__.RAST.CDS.7536

8. L-ribulose-phosphate 4-epimerase, EC 5.1.3.4
   L-Ribulose 5-phosphate <-> D-xylulose 5-phosphate(2-)  (cytosol)

9. ribitol dehydrogenase, EC 1.1.1.56
   Nicotinamide adenine dinucleotide + D-ribitol <-> proton + Nicotinamide adenine dinucleotide - reduced + D-ribulose  (cytosol)
   Genes: Bradyrhizobium_japonicum_E109__.RAST.CDS.6809 or Bradyrhizobium_japonicum_E109__.RAST.CDS.2867

10. xylose isomerase, EC 5.3.1.5
   aldehydo-D-xylose <-> D-xylulose  (cytosol)
   Genes: Bradyrhizobium_japonicum_E109__.RAST.CDS.1191

11. D-Xylonate hydro-lyase, EC 4.2.1.82
   D-Xylonate -> 2-Dehydro-3-deoxy-D-xylonate + Water  (cytosol)
   Genes: Bradyrhizobium_japonicum_E109__.RAST.CDS.6196